Organism: Chloroherpeton thalassium ATCC 35110, genome GCF_000020525.1 (Chlorobiota); 2 of 27 orthologous groups of one pathway present.

- PilF, Type IV pilus assembly pilotin PilF, contains TPR repeats (COG3063): CTHA_RS04175 (WP_012499352.1, 111 aa), CTHA_RS12895 (WP_041468618.1, 282 aa)
- PilJ, PilJ domain of type IV pilus chemoreceptor PilJ (COG6004): CTHA_RS14455 (WP_169304710.1, 604 aa), CTHA_RS14645 (WP_169304742.1, 564 aa)
Not found in this genome: EpsS (COG6003), FimT (COG4970), GspC (COG3031), GspD (COG1450), GspE (COG2804), GspF (COG1459), GspL (COG4972), GspM (COG3166), GspN (COG6001), GspO (COG1989), GspO (COG2165), GspS (COG6002), ComE (COG4796), PulJ (COG4795), PilO (COG3167), FimV (COG3170), PilA (COG4969), PilE (COG4968), PilT (COG2805), PilV (COG4967), PilW (COG4966), PilX (COG4726), PilY1 (COG3419), PilX2 (COG6006), PilY2 (COG6005)

Pathway or system: Type II secretion/Type IV pili.
